Organism: Calamus simplicifolius
Source: MapMan bin assignment (PLAZA 5.0)

Genes assigned to this bin (1):
- CALSI_Maker00041208

MapMan bin: Cell cycle organisation > cytokinesis > phragmoplast disassembly > Katanin ATP-dependent microtubule severing complex > catalytic component
Identifier: 13.4.4.2.1
Parent bin: Cell cycle organisation > cytokinesis > phragmoplast disassembly > Katanin ATP-dependent microtubule severing complex
